N-acetylmuramate degradation in Stanieria cyanosphaera PCC 7437

Class: Amino-sugar metabolism. Proteins placed by automatic annotation (unreviewed entries).

Member: N-acetylmuramic acid 6-phosphate etherase (EC 4.2.1.126). Genes: murQ (Sta7437_0308, K9XMU2)
  N-acetyl-D-muramate 6-phosphate + H2O = N-acetyl-D-glucosamine 6-phosphate + (R)-lactate [RHEA:26410]
